Guanine degradation in Ooceraea biroi

Class: Purine metabolism. Proteins placed by automatic annotation (unreviewed entries).

Sub-pathway: xanthine from guanine
Step 1 of 1: guanine deaminase (EC 3.5.4.3). Genes: X777_11206 (A0A026W2T5)
  guanine + H2O + H(+) = xanthine + NH4(+) [RHEA:14665]
